Trehalose biosynthesis in Halogeometricum rufum

Class: Glycan biosynthesis. Proteins placed by automatic annotation (unreviewed entries).

Member: trehalose-phosphatase (EC 3.1.3.12). Genes: SAMN04487947_0023 (A0A1I6FUG6)
  alpha,alpha-trehalose 6-phosphate + H2O = alpha,alpha-trehalose + phosphate [RHEA:23420]
